L-glutamine biosynthesis III

Organism: Eucalyptus grandis
Source: EgrandisCyc enzyme list, placed on PMN pathways by enzyme name (computationally predicted pathway/genome database)

Identifier: PWY-6549
Synonyms: L-glutamine biosynthesis (nitrogen remobilization from senescing leaves); glutamine biosynthesis (nitrogen remobilization from senescing leaves)
Pathway class: L-glutamine Biosynthesis
Linked pathways: pyruvate -> alanine degradation III
Evidence in the reference record: experimental
References: PMID 20202167

Summary (from the reference record of this pathway):
General Background In plants, the protein levels in seeds influence seed survival in natural settings and help determine the seeds' nutritional value and processing properties when they are grown for human and animal consumption. A large fraction of this protein content may be derived from the remobilization of nitrogen from proteins in senescing leaves [PMID 11244107, 16690166, 17244043]. This nitrogen can be transported in the form of amino acids, prinicipally glutamine, through the phloem. Improving the efficiency of this process could lead to the production of seed-based crops with higher protein levels [PMID 20202167]. One of the enzymes in this pathway, pyruvate, orthodiphosphate dikinase (PPDK), plays a prominent role in photosynthesis in C4 plants such as Zea mays (maize), yet it is also expressed in C3 plants, such as Arabidopsis thaliana col. This pathway may help to explain the physiological function of PPDK in C3 plants [PMID 20202167]. Interestingly, in all plant species studied to date, both a cytosolic and a chloroplastic isoform of the PPDK enzyme are generated from alternative promoters upstream of the same chromosomal locus. Over-expression of the cytosolic form of this enzyme in Arabidopsis during senescence can lead to an increase in seed weight and seed nitrogen content indicating that this form of the enzyme may be important for nitrogen remobilization [PMID 20202167]. About This Pathway Portions of this pathway likely occurs in several subcellular compartments, notably, the cytosol, mitochondria, and chloroplast. The pyruvate that initally feeds into this pathway may be derived from the deamination of some amino acids, such as threonine, glycine, serine, alanine, and cysteine. Starting with pyruvate, after the sequential activities of cytosolic PPDK and PEP carboxylase, the oxaloacetate (OAA) produced can flow into the TCA cycle in the mitochondria where it can be converted to citrate. The citrate may be metabolized in the mitochondria or the cytosol by aconitase. The subsequent transformation of isocitrate into 2-oxoglutarate can be catalyzed by NAD+-dependent isocitrate dehydrogenase in the mitochondria [PMID 16527867] or by NADP+-dependent isocitrate dehydrogenase in the cytosol [PMID 20199623, 20202167]. In the chloroplast, this 2-oxoglutarate carbon skeleton can then be transformed into a nitrogen-transporting amino acid by the activities of glutamate synthase and glutamine synthase. The resulting L-glutamine can then be exported to seeds through the phloem [PMID 20202167].

Steps:
1. pyruvate + phosphate + ATP <=> H+ + phosphoenolpyruvate + AMP + diphosphate (EC 2.7.9.1; PYRUVATEORTHOPHOSPHATE-DIKINASE-RXN)
   enzyme: pyruvate phosphate dikinase, encoded by Eucgr.B01186, Eucgr.H03642
2. phosphoenolpyruvate + hydrogen carbonate => phosphate + oxaloacetate (EC 4.1.1.31; PEPCARBOX-RXN)
   enzyme: phosphoenolpyruvate carboxylase, encoded by Eucgr.A01915, Eucgr.F01229, Eucgr.B03067
3. acetyl-CoA + H2O + oxaloacetate => citrate + coenzyme A + H+ (EC 2.3.3.3, 2.3.3.16, 2.3.3.1; CITSYN-RXN)
   enzyme: citrate synthase, encoded by Eucgr.G03412, Eucgr.A01955
4. citrate <=> cis-aconitate + H2O (EC 4.2.1.3; ACONITATEDEHYDR-RXN)
   enzyme: aconitase, encoded by Eucgr.A01127, Eucgr.A01126, Eucgr.A01129, Eucgr.I02307, Eucgr.J02488, Eucgr.C03206
5. cis-aconitate + H2O <=> D-threo-isocitrate (EC 4.2.1.3; ACONITATEHYDR-RXN)
   enzyme: aconitase, encoded by Eucgr.A01127, Eucgr.A01126, Eucgr.A01129, Eucgr.I02307, Eucgr.J02488, Eucgr.C03206
6. D-threo-isocitrate + NADP+ <=> 2-oxoglutarate + CO2 + NADPH (EC 1.1.1.42; ISOCITDEH-RXN)
   enzyme: isocitrate dehydrogenase, encoded by Eucgr.A01135, Eucgr.F02901, Eucgr.I02232, Eucgr.J02223, Eucgr.I01510
7. NAD+ + D-threo-isocitrate => 2-oxoglutarate + NADH + CO2 (EC 1.1.1.286, 1.1.1.41; ISOCITRATE-DEHYDROGENASE-NAD+-RXN)
   enzyme: isocitrate dehydrogenase, encoded by Eucgr.A01135, Eucgr.F02901, Eucgr.I02232, Eucgr.J02223, Eucgr.I01510
   follows step 5
8. 2-oxoglutarate + L-glutamine + 2 reduced ferredoxin [iron-sulfur] cluster + 2 H+ => 2 L-glutamate + 2 oxidized ferredoxin [iron-sulfur] cluster (EC 1.4.7.1; GLUTAMATE-SYNTHASE-FERREDOXIN-RXN)
   enzyme: glutamate dehydrogenase (ferredoxin), encoded by Eucgr.A02249
   follows step 6
9. ammonium + L-glutamate + ATP => H+ + L-glutamine + ADP + phosphate (EC 6.3.1.2; GLUTAMINESYN-RXN)
   enzyme: glutamine synthetase, encoded by Eucgr.G02570, Eucgr.L02302, Eucgr.A01617, Eucgr.F02872, Eucgr.B02974, Eucgr.B01163, Eucgr.J01610, Eucgr.J01611, Eucgr.J01607, Eucgr.J01606, Eucgr.L02175, Eucgr.K02283

Genes (31): Eucgr.B01186, Eucgr.H03642, Eucgr.A01915, Eucgr.F01229, Eucgr.B03067, Eucgr.G03412, Eucgr.A01955, Eucgr.A01127, Eucgr.A01126, Eucgr.A01129, Eucgr.I02307, Eucgr.J02488, Eucgr.C03206, Eucgr.A01135, Eucgr.F02901, Eucgr.I02232, Eucgr.J02223, Eucgr.I01510, Eucgr.A02249, Eucgr.G02570, Eucgr.L02302, Eucgr.A01617, Eucgr.F02872, Eucgr.B02974, Eucgr.B01163, Eucgr.J01610, Eucgr.J01611, Eucgr.J01607, Eucgr.J01606, Eucgr.L02175, Eucgr.K02283
